9597 (GEMsforTrophicLevels): Vitamin B6 metabolism
Organism: Pan paniscus
11 reactions and 8 genes.

reaction | equation | compartment | EC | gene rule | PMID
HMR_4064 | H2O + pyridoxal-phosphate → Pi + pyridoxal | cytosol | 3.1.3.74 | ENSPPAG00000007297 or PHOSPHO2 or LOC100968722 or NOL12 or KLHL23 | 1322411, 14522954
HMR_4065 | ATP + pyridoxal → ADP + H+ + pyridoxal-phosphate | cytosol | 2.7.1.35 | PDXK | 6088736
HMR_4071 | H2O2 + pyridoxal ⇌ O2 + pyridoxine | cytosol | 1.1.3.12, 1.4.3.5 | PNPO | 6088736, 9601034
HMR_4066 | ATP + pyridoxine → ADP + H+ + pyridoxine-phosphate | cytosol | 2.7.1.35 | PDXK | 6088736
HMR_4067 | O2 + pyridoxine-phosphate → H2O2 + pyridoxal-phosphate | cytosol | 1.4.3.5 | PNPO | 6088736, 9601034
HMR_8725 | H2O + pyridoxine-phosphate → Pi + pyridoxine | cytosol | 3.1.3.74 | ENSPPAG00000007297 or PHOSPHO2 | -
HMR_8102 | H2O + O2 + pyridoxal → 4-pyridoxate + H2O2 | cytosol | 1.2.3.1 | AOX1 | -
HMR_4068 | ATP + pyridoxamine → ADP + H+ + pyridoxamine-phosphate | cytosol | 2.7.1.35 | PDXK | 6088736
HMR_4069 | H2O + O2 + pyridoxamine-phosphate → H+ + H2O2 + NH3 + pyridoxal-phosphate | cytosol | 1.4.3.5 | PNPO | 6088736, 9601034
HMR_8724 | H2O + pyridoxamine-phosphate → Pi + pyridoxamine | cytosol | 3.1.3.74 | ENSPPAG00000007297 or PHOSPHO2 | -
HMR_4070 | H2O + O2 + pyridoxamine → H+ + H2O2 + NH3 + pyridoxal | cytosol | 1.4.3.5 | PNPO | 6088736, 9601034